Organism: Occallatibacter riparius DSM 25168, genome GCF_025264625.1 (Acidobacteriota); 6 of 12 orthologous groups of one pathway present.

- MenH, 2-succinyl-6-hydroxy-2,4-cyclohexadiene-1-carboxylate synthase (COG0596; EC 4.2.99.20): MOP44_RS00235 (WP_260793880.1, 281 aa), MOP44_RS02350 (WP_260794289.1, 335 aa), MOP44_RS04365 (WP_260794692.1, 275 aa), MOP44_RS04485 (WP_260794715.1, 730 aa), MOP44_RS05005 (WP_260794812.1, 307 aa), MOP44_RS06455 (WP_260795138.1, 264 aa), MOP44_RS12770 (WP_260796421.1, 308 aa), MOP44_RS14020 (WP_260790546.1, 239 aa), MOP44_RS14025 (WP_260790548.1, 256 aa), MOP44_RS14495 (WP_260790680.1, 476 aa), MOP44_RS15765 (WP_260791051.1, 319 aa), MOP44_RS16990 (WP_260791415.1, 244 aa), MOP44_RS18235 (WP_260791680.1, 278 aa), MOP44_RS18910 (WP_260791808.1, 297 aa), MOP44_RS22040 (WP_260792561.1, 305 aa), MOP44_RS24145 (WP_260792970.1, 263 aa), MOP44_RS26610 (WP_260793605.1, 340 aa), MOP44_RS27295 (WP_260796714.1, 319 aa), MOP44_RS27820 (WP_260793833.1, 335 aa)
  5-enolpyruvoyl-6-hydroxy-2-succinyl-cyclohex-3-ene-1-carboxylate = (1R,6R)-6-hydroxy-2-succinyl-cyclohexa-2,4-diene-1-carboxylate + pyruvate
- MenE/FadK, O-succinylbenzoic acid-CoA ligase (COG0318; EC 6.2.1.26): MOP44_RS15230 (WP_260790899.1, 525 aa), MOP44_RS24525 (WP_260793075.1, 601 aa), MOP44_RS24535 (WP_260793078.1, 398 aa), MOP44_RS25590 (WP_260793401.1, 1152 aa), MOP44_RS26485 (WP_260793583.1, 899 aa), MOP44_RS26925 (WP_260793664.1, 550 aa)
  2-succinylbenzoate + ATP + CoA = 2-succinylbenzoyl-CoA + AMP + diphosphate
- FadM, 1,4-dihydroxy-2-naphthoyl-CoA hydrolase (COG0824; EC 3.1.2.28): MOP44_RS16450 (WP_260791266.1, 139 aa)
  1,4-dihydroxy-2-naphthoyl-CoA + H2O = 1,4-dihydroxy-2-naphthoate + CoA + H(+)
- MqnA, Chorismate dehydratase (COG1427; EC 4.2.1.151): MOP44_RS20705 (WP_260792302.1, 288 aa)
  chorismate = 3-[(1-carboxyvinyl)-oxy]benzoate + H2O
- Add, 6-amino-6-deoxyfutalosine deaminase (COG1816; EC 3.5.4.40): MOP44_RS02815 (WP_260794381.1, 507 aa), MOP44_RS09535 (WP_260795809.1, 338 aa)
  6-amino-6-deoxyfutalosine + H2O + H(+) = futalosine + NH4(+)
- MqnD, 1,4-dihydroxy-6-naphtoate synthase (COG2107; EC 4.1.-.-): MOP44_RS26045 (WP_260793497.1, 290 aa)
Not found in this genome: MenF (COG1169), MenD (COG1165), MenC (COG1441), MenB (COG0447), MenA (COG1575), MtnN (COG0775)

Pathway or system: Menaquinone biosynthesis.
